Type II secretion/Type IV pili in Rossellomorea marisflavi 151-25

Genome GCF_009806575.1 (Bacilli); 10 of 27 orthologous groups present.

- FimT, Type IV pilus assembly protein FimT or FimU (COG4970): D5E69_RS14625 (WP_159129857.1, 143 aa)
- GspE, Type II secretion system/type IV pilus assembly ATPase GspE/PulE/PilB (COG2804): D5E69_RS14685 (WP_159129865.1, 138 aa), D5E69_RS15810 (WP_048006248.1, 551 aa)
- GspF, Type II secretion system/type IV pilus membrane platform protein GspF/PulF/PilC (COG1459): D5E69_RS14635 (WP_148795478.1, 351 aa), D5E69_RS15800 (WP_048012645.1, 403 aa)
- GspL, Type II secretion system/type IV pilus alignment protein GspL/PulL/PilM (COG4972): D5E69_RS15785 (WP_048014811.1, 311 aa)
- GspM, Type II secretion system/type IV pilus alignment protein GspM/PulM/PilN (COG3166): D5E69_RS15780 (WP_156183306.1, 199 aa)
- GspO, Type II secretion system/type IV prepilin peptidase GspO/PulO/PilD (COG1989): D5E69_RS15790 (WP_159129900.1, 247 aa)
- GspO, Type II secretion system/type IV prepilin peptidase GspO/PulO/PilD (COG2165): D5E69_RS05715 (WP_148796042.1, 144 aa), D5E69_RS15795 (WP_159129901.1, 154 aa)
- PilO, Type II secretion system/type IV pilus alignment protein PilO (COG3167): D5E69_RS15775 (WP_048012643.1, 225 aa)
- PilT, Type IV pilus retraction ATPase PilT/PilU (COG2805): D5E69_RS15805 (WP_048006247.1, 345 aa)
- PilW, Type IV pilus minor pilin/pseudopilin PilW (COG4966): D5E69_RS05710 (WP_159129396.1, 140 aa)
Not found in this genome: EpsS (COG6003), GspC (COG3031), GspD (COG1450), GspN (COG6001), GspS (COG6002), ComE (COG4796), PulJ (COG4795), FimV (COG3170), PilA (COG4969), PilE (COG4968), PilF (COG3063), PilJ (COG6004), PilV (COG4967), PilX (COG4726), PilY1 (COG3419), PilX2 (COG6006), PilY2 (COG6005)
